Alanine and aspartate metabolism in Peptostreptococcus stis DSM 17678
Subsystem of AGORA2 Peptostreptococcus stis DSM 17678, a genome-scale metabolic model of Peptostreptococcus stis DSM 17678, version 2.01. It holds 10 reactions and 14 genes.
Reactions are grouped by the subsystem they have in other AGORA2 strains.

reaction | equation | compartment | EC | gene rule | PMID
ARGSS: Argininosuccinate Synthase | L-aspartate + ATP + L-citrulline => AMP + N(omega)-(L-Arginino)succinate + H+ + Diphosphate | cytoplasm | 6.3.4.5 | 596315.3.1717_23.peg | -
ARGSL: Argininosuccinate Lyase | N(omega)-(L-Arginino)succinate <=> L-arginine + Fumarate | cytoplasm | 4.3.2.1 | 596315.3.1662_25.peg or 596315.3.1716_26.peg | -
ASNS1: Asparagine Synthase (Glutamine-Hydrolysing) | L-aspartate + ATP + L-glutamine + H2O => AMP + L-asparagine + L-glutamate + H+ + Diphosphate | cytoplasm | 6.3.5.4 | 596315.3.831_11.peg | -
ASPTA: Aspartate Transaminase | 2-Oxoglutarate + L-aspartate <=> L-glutamate + Oxaloacetate | cytoplasm | 2.6.1.1 | 596315.3.125.peg or 596315.3.1703.peg or 596315.3.5.peg or 596315.3.719.peg | -
ASNS2: asparagine synthetase | L-aspartate + ATP + Ammonium => AMP + L-asparagine + H+ + Diphosphate | cytoplasm | 6.3.1.1 | 596315.3.817.peg | -
ASP4DC: L-aspartate 4-carboxy-lyase (L-alanine-forming) | L-aspartate + H+ <=> L-alanine + CO2 | cytoplasm | 4.1.1.12 | 596315.3.1391.peg | -
AGTi: Alanine glyoxylate aminotransferase (irreversible) | L-alanine + glyoxylate => Glycine + Pyruvate | cytoplasm | 2.6.1.44 | unknown gene and g.2602.peg.579 | -
ALAR: Alanine Racemase | L-alanine <=> D-alanine | cytoplasm | 5.1.1.1 | 596315.3.1378.peg | -
ALAALA: D-alanine--D-alanine ligase (EC 6.3.2.4) | 2 D-alanine + ATP => ADP + D-Alanyl-D-alanine + H+ + phosphate | cytoplasm | 6.3.2.4 | - | -
ASPT: L-aspartase | L-aspartate => Fumarate + Ammonium | cytoplasm | 4.3.1.1 | 596315.3.peg.101 or 596315.3.peg.363 | -

Genes: g.2602.peg.579, 596315.3.1378.peg, 596315.3.1662_25.peg, 596315.3.1716_26.peg, 596315.3.1717_23.peg, 596315.3.831_11.peg, 596315.3.817.peg, 596315.3.1391.peg, 596315.3.peg.101, 596315.3.peg.363, 596315.3.125.peg, 596315.3.1703.peg, 596315.3.5.peg, 596315.3.719.peg